# Cell wall organisation > hemicellulose > arabinogalactan > biosynthesis > beta-1,6-galactosyltransferase

Organism: Erigeron canadensis
Source: MapMan bin assignment (PLAZA 5.0)

Genes assigned to this bin (2):
- ECA248G0168
- ECA233G1545

Identifier: 21.2.5.1.2
Parent bin: Cell wall organisation > hemicellulose > arabinogalactan > biosynthesis
